Organism: Oryza rufipogon
Source: PlantRegMap
Method: promoter scan with the factor's binding motif, no further support

Genes with the motif in their promoter (1044):
ORUFI06G18300, ORUFI08G22550, ORUFI01G05050, ORUFI11G03340, ORUFI02G35880, ORUFI07G04250, ORUFI08G24960, ORUFI03G16040, ORUFI02G21860, ORUFI12G13020, ORUFI12G04520, ORUFI02G26450, ORUFI06G17370, ORUFI06G23140, ORUFI12G08260, ORUFI05G01420, ORUFI08G08810, ORUFI06G03800, ORUFI05G04750, ORUFI03G26070, ORUFI06G28200, ORUFI06G28110, ORUFI01G35890, ORUFI07G22010, ORUFI02G23010,
ORUFI06G05030, ORUFI12G03120, ORUFI12G01780, ORUFI07G08570, ORUFI05G11910, ORUFI05G02740, ORUFI06G11550, ORUFI03G16620, ORUFI03G07050, ORUFI03G02720, ORUFI05G24560, ORUFI10G07520, ORUFI02G34900, ORUFI04G10650, ORUFI05G12100, ORUFI05G17000, ORUFI05G27860, ORUFI11G00300, ORUFI08G12650, ORUFI03G20340, EPlORUG00000002650, ORUFI01G36310, ORUFI04G07670, ORUFI04G22770, ORUFI08G00170,
ORUFI02G24000, ORUFI12G11540, ORUFI12G01890, ORUFI10G15250, ORUFI10G01340, ORUFI02G08020, ORUFI02G21150, ORUFI03G31010, ORUFI07G19180, ORUFI03G04510, ORUFI04G18640, ORUFI01G11330, ORUFI01G23150, ORUFI05G24120, ORUFI03G00260, ORUFI02G09600, ORUFI09G00760, ORUFI10G18070, ORUFI12G12110, ORUFI12G04250, ORUFI01G27590, ORUFI05G16100, ORUFI11G21990, ORUFI11G24060, ORUFI07G26520,
ORUFI08G08590, ORUFI10G02310, ORUFI06G10580, ORUFI09G13290, ORUFI10G02960, ORUFI08G07600, ORUFI03G13120, ORUFI03G09370, ORUFI02G23180, ORUFI04G14260, ORUFI01G24550, EPlORUG00000002565, ORUFI06G05050, ORUFI03G33900, ORUFI02G19860, ORUFI05G17880, ORUFI03G29900, ORUFI06G19750, ORUFI06G24660, ORUFI11G21120, ORUFI04G22720, ORUFI04G31050, ORUFI06G05570, EPlORUG00000001219, ORUFI03G37350,
ORUFI01G42200, ORUFI08G11560, ORUFI08G06110, ORUFI07G14410, ORUFI12G14860, ORUFI03G37230, ORUFI07G24850, ORUFI06G22300, ORUFI07G00300, ORUFI10G09020, ORUFI02G13790, ORUFI07G21060, ORUFI01G04810, ORUFI03G41720, ORUFI04G16940, ORUFI05G26500, ORUFI07G16700, ORUFI05G19700, ORUFI02G03950, ORUFI11G06850, ORUFI01G12940, ORUFI06G10550, ORUFI05G16920, ORUFI02G07340, ORUFI01G24050,
ORUFI03G00080, ORUFI07G21020, ORUFI03G26260, ORUFI06G25770, ORUFI12G20150, ORUFI07G09140, ORUFI06G17320, ORUFI01G47140, ORUFI09G10680, ORUFI11G09360, ORUFI08G10030, ORUFI09G01210, EPlORUG00000002716, ORUFI08G02570, ORUFI04G00720, ORUFI05G19000, ORUFI02G30340, ORUFI11G14640, ORUFI01G24400, ORUFI11G19310, ORUFI05G00830, ORUFI08G10990, ORUFI01G08640, ORUFI03G09770, ORUFI01G15200,
EPlORUG00000002757, ORUFI04G01940, ORUFI10G02060, ORUFI05G27600, ORUFI06G21800, ORUFI08G15400, ORUFI08G04660, ORUFI11G16200, ORUFI08G05690, ORUFI01G14270, ORUFI09G01280, ORUFI02G27590, ORUFI03G25110, ORUFI05G13350, ORUFI05G28510, ORUFI07G13960, ORUFI10G00480, ORUFI11G04380, ORUFI08G11700, ORUFI12G12200, ORUFI07G27730, ORUFI04G03010, ORUFI06G27270, ORUFI07G02460, ORUFI08G17670,
EPlORUG00000001732, ORUFI01G16420, ORUFI04G01460, ORUFI07G17330, ORUFI07G21510, ORUFI01G19300, ORUFI02G05980, ORUFI11G05900, ORUFI02G38110, ORUFI12G12760, ORUFI01G18190, ORUFI05G24020, EPlORUG00000000652, ORUFI11G17910, ORUFI12G03100, ORUFI01G07240, ORUFI12G04780, ORUFI12G17220, ORUFI09G03480, ORUFI11G19030, ORUFI12G03680, EPlORUG00000001063, ORUFI08G16130, ORUFI01G23540, ORUFI03G26550,
ORUFI01G21810, ORUFI03G00630, ORUFI07G26230, ORUFI05G11820, EPlORUG00000001766, ORUFI08G00420, ORUFI12G16860, ORUFI03G20010, ORUFI11G01350, ORUFI09G08490, ORUFI12G08920, ORUFI04G05920, ORUFI01G34020, ORUFI03G17260, ORUFI06G01020, ORUFI09G11540, ORUFI07G24160, ORUFI07G04530, ORUFI04G17870, ORUFI08G01680, ORUFI02G36420, ORUFI01G20970, ORUFI10G02240, ORUFI05G18410, ORUFI02G10170,
ORUFI04G32550, ORUFI08G20560, ORUFI03G25050, ORUFI04G10960, ORUFI02G03440, ORUFI06G01800, EPlORUG00000000619, EPlORUG00000000255, ORUFI04G15320, ORUFI01G37480, ORUFI06G26900, ORUFI03G28160, ORUFI02G07860, ORUFI09G19430, ORUFI07G19720, ORUFI12G14830, ORUFI08G20620, ORUFI06G15210, ORUFI07G07180, ORUFI11G07570, ORUFI05G18890, ORUFI07G23210, ORUFI04G21850, ORUFI04G25670, ORUFI03G08250,
ORUFI01G06230, ORUFI01G33970, ORUFI10G16720, ORUFI03G12130, EPlORUG00000001371, ORUFI11G14810, ORUFI12G08830, ORUFI02G16510, ORUFI08G06580, ORUFI12G05530, ORUFI03G41420, ORUFI01G10130, ORUFI08G18500, EPlORUG00000002601, ORUFI03G27650, EPlORUG00000000547, ORUFI05G12640, ORUFI07G12930, ORUFI01G19410, ORUFI06G06160, EPlORUG00000003068, ORUFI10G08520, ORUFI08G16230, ORUFI01G26640, ORUFI01G02720,
ORUFI09G22160, ORUFI01G12600, ORUFI01G07310, ORUFI02G00530, ORUFI10G09060, ORUFI08G18480, ORUFI06G17200, ORUFI03G21030, ORUFI04G15180, ORUFI03G05460, ORUFI04G17050, ORUFI11G03580, ORUFI02G09370, ORUFI03G00090, ORUFI05G04070, ORUFI10G06920, ORUFI02G10930, ORUFI12G18930, ORUFI01G47950, ORUFI01G38260, ORUFI06G08560, ORUFI01G07250, ORUFI08G00830, ORUFI06G20970, ORUFI12G04120,
ORUFI09G17400, ORUFI05G12480, EPlORUG00000002961, ORUFI02G18410, ORUFI03G31980, ORUFI01G25540, ORUFI12G19920, ORUFI11G05770, ORUFI06G23500, ORUFI12G00160, ORUFI11G21260, ORUFI06G21780, ORUFI08G05710, ORUFI02G36330, ORUFI08G12910, ORUFI10G15840, ORUFI08G19120, ORUFI11G23500, ORUFI04G22020, ORUFI06G12320, ORUFI07G16240, ORUFI10G05810, ORUFI03G41210, ORUFI07G03490, ORUFI06G20870,
ORUFI02G17960, ORUFI07G08940, ORUFI05G20320, ORUFI04G10000, ORUFI08G12330, ORUFI03G06450, ORUFI02G05650, ORUFI10G07660, ORUFI05G23180, ORUFI03G38710, ORUFI09G19710, EPlORUG00000000212, ORUFI07G01830, ORUFI05G15490, ORUFI02G01940, ORUFI07G16230, ORUFI05G29320, ORUFI05G11210, ORUFI03G38350, EPlORUG00000002866, ORUFI12G13000, ORUFI07G26510, EPlORUG00000000683, ORUFI08G15530, ORUFI08G02660,
ORUFI11G17790, ORUFI01G02660, EPlORUG00000002802, EPlORUG00000002751, ORUFI01G22780, ORUFI07G09730, ORUFI05G23730, ORUFI07G08580, ORUFI12G07680, ORUFI09G08790, ORUFI03G02000, ORUFI06G01400, ORUFI07G18880, ORUFI04G02340, ORUFI07G10070, ORUFI10G18570, ORUFI03G42800, ORUFI09G06950, ORUFI08G11740, ORUFI09G18590, ORUFI11G11590, ORUFI11G17940, ORUFI03G08330, ORUFI05G27460, ORUFI03G03910,
ORUFI01G00180, ORUFI10G08280, ORUFI06G09130, ORUFI01G34740, ORUFI04G00750, ORUFI09G20560, ORUFI07G07360, ORUFI02G17010, ORUFI11G24210, ORUFI01G27990, ORUFI07G06350, ORUFI01G37800, ORUFI01G20330, ORUFI02G21820, ORUFI06G12870, ORUFI11G05300, ORUFI07G05660, ORUFI01G11730, ORUFI02G15410, ORUFI03G13490, ORUFI03G06700, ORUFI09G17420, ORUFI08G09790, ORUFI02G11050, ORUFI05G26060,
ORUFI01G46170, ORUFI01G35210, ORUFI11G10570, ORUFI05G28610, ORUFI05G12470, ORUFI01G25450, ORUFI07G08550, ORUFI02G19730, ORUFI06G25840, ORUFI10G17760, ORUFI01G43890, ORUFI10G21120, ORUFI12G17500, ORUFI04G00580, ORUFI02G13590, ORUFI11G04450, ORUFI04G10170, ORUFI12G12190, ORUFI06G11350, ORUFI05G25180, ORUFI11G08530, ORUFI03G33320, ORUFI04G21770, ORUFI12G19730, ORUFI04G24200,
ORUFI10G16980, ORUFI07G04720, ORUFI01G06560, ORUFI01G24190, ORUFI06G29230, ORUFI11G06720, ORUFI07G11270, ORUFI12G17740, ORUFI06G05350, ORUFI03G08850, ORUFI02G14090, ORUFI02G10920, ORUFI09G00840, ORUFI10G10900, EPlORUG00000002628, ORUFI04G03910, EPlORUG00000000653, ORUFI03G20460, ORUFI08G14890, ORUFI04G14790, ORUFI03G06960, ORUFI04G20330, EPlORUG00000002596, ORUFI05G10220, ORUFI06G24520,
ORUFI06G24320, ORUFI09G00680, ORUFI02G09120, ORUFI07G26600, ORUFI10G07450, ORUFI05G20360, ORUFI05G11800, ORUFI01G41890, ORUFI03G37360, ORUFI03G09540, ORUFI09G13530, ORUFI01G14790, ORUFI09G03890, ORUFI02G07120, ORUFI03G18510, ORUFI02G01990, ORUFI12G13400, ORUFI05G29390, ORUFI07G01080, ORUFI02G35230, ORUFI04G22280, ORUFI08G02770, ORUFI05G21980, ORUFI02G36070, ORUFI05G26470,
ORUFI06G00670, ORUFI08G01710, ORUFI10G01360, ORUFI02G05720, ORUFI03G30870, ORUFI04G25410, ORUFI08G10050, ORUFI01G14910, ORUFI08G17840, EPlORUG00000002658, ORUFI07G08170, ORUFI03G18080, ORUFI08G01900, ORUFI04G29610, ORUFI09G22080, ORUFI11G19180, ORUFI01G26130, ORUFI01G19070, ORUFI02G13930, ORUFI02G38780, ORUFI03G10420, ORUFI06G02120, ORUFI05G14750, ORUFI11G24480, ORUFI08G03830,
ORUFI04G11710, ORUFI07G22770, ORUFI08G07530, ORUFI06G29410, ORUFI11G12760, ORUFI08G14850, ORUFI05G17850, ORUFI08G06730, ORUFI05G01780, ORUFI12G14850, ORUFI07G03960, ORUFI08G14390, ORUFI06G15070, ORUFI05G04400, ORUFI06G15530, ORUFI09G21100, ORUFI01G05340, ORUFI04G00680, ORUFI03G23330, ORUFI09G20720, ORUFI02G10980, ORUFI04G14150, ORUFI05G22800, ORUFI04G18830, ORUFI07G04890,
ORUFI06G03640, ORUFI07G26210, ORUFI03G40720, ORUFI12G06280, ORUFI05G21930, ORUFI01G16710, ORUFI11G22900, ORUFI12G06520, ORUFI09G11990, ORUFI03G41380, ORUFI02G08110, ORUFI01G02880, ORUFI01G09910, ORUFI02G01230, ORUFI01G40440, ORUFI01G12460, ORUFI02G23440, ORUFI05G29950, ORUFI10G05240, ORUFI12G21580, ORUFI01G05070, ORUFI08G18430, ORUFI09G03850, ORUFI01G22770, ORUFI02G05430,
ORUFI08G13000, ORUFI03G38860, ORUFI12G08670, ORUFI03G33660, ORUFI02G32670, ORUFI02G04960, ORUFI02G16560, ORUFI05G18520, ORUFI10G01850, ORUFI02G10620, ORUFI06G27240, ORUFI05G04670, ORUFI07G05550, ORUFI09G01760, ORUFI04G00560, ORUFI12G18920, ORUFI08G14900, ORUFI01G40290, ORUFI06G09680, ORUFI10G13840, ORUFI07G05330, ORUFI07G02150, ORUFI12G17190, ORUFI03G32850, ORUFI06G04380,
ORUFI08G13740, ORUFI11G04740, ORUFI01G05390, ORUFI04G10290, ORUFI03G42520, ORUFI06G05600, ORUFI08G19090, ORUFI09G17150, ORUFI12G09650, ORUFI10G19830, ORUFI11G00430, ORUFI05G24510, ORUFI03G19450, EPlORUG00000000867, ORUFI02G01510, ORUFI08G08370, ORUFI07G19220, ORUFI02G14260, ORUFI10G03760, ORUFI08G22870, ORUFI01G04850, ORUFI10G20130, ORUFI08G26480, ORUFI05G23190, ORUFI04G05130,
ORUFI05G09970, ORUFI05G11510, ORUFI07G04840, ORUFI01G30960, ORUFI10G14590, ORUFI04G03000, ORUFI01G37470, ORUFI08G16150, ORUFI12G17800, ORUFI10G15240, ORUFI12G17370, ORUFI11G23340, ORUFI03G14830, ORUFI08G14330, ORUFI02G09760, ORUFI01G35180, ORUFI03G06470, ORUFI10G12050, ORUFI03G27130, ORUFI07G00710, ORUFI07G23510, ORUFI06G21960, ORUFI03G41520, ORUFI10G03670, ORUFI03G17100,
ORUFI03G28980, ORUFI08G10380, ORUFI08G07340, ORUFI09G11200, ORUFI12G19440, ORUFI03G20980, ORUFI02G38790, ORUFI03G11530, ORUFI03G35400, ORUFI06G27620, ORUFI09G03440, ORUFI08G05890, ORUFI08G05360, ORUFI10G18320, ORUFI11G19700, ORUFI05G24280, ORUFI03G21020, ORUFI05G03800, ORUFI01G27400, EPlORUG00000000248, EPlORUG00000002831, EPlORUG00000000281, ORUFI02G21840, ORUFI03G38720, ORUFI04G05780,
ORUFI05G15270, ORUFI03G26300, ORUFI01G13170, ORUFI08G06350, ORUFI02G05970, ORUFI10G05370, EPlORUG00000000733, ORUFI02G01550, ORUFI04G20070, ORUFI08G20200, ORUFI01G26880, ORUFI07G06060, ORUFI02G01780, ORUFI03G01030, ORUFI04G14760, ORUFI02G22690, ORUFI01G33000, ORUFI02G08550, ORUFI02G09800, ORUFI03G28290, ORUFI11G03450, ORUFI02G05310, ORUFI01G47710, ORUFI03G04740, ORUFI02G30090,
ORUFI02G29210, ORUFI05G00430, ORUFI01G48080, ORUFI09G14050, EPlORUG00000002603, ORUFI05G02320, ORUFI06G21590, ORUFI02G40080, ORUFI02G16710, ORUFI01G21630, ORUFI06G08120, ORUFI06G06560, ORUFI07G04300, ORUFI01G41450, ORUFI10G10510, ORUFI06G08900, ORUFI12G18540, ORUFI08G23510, ORUFI05G15970, ORUFI03G14920, ORUFI09G14370, EPlORUG00000000942, ORUFI06G17270, ORUFI06G11410, ORUFI01G10900,
ORUFI11G10850, ORUFI12G18640, ORUFI03G22920, ORUFI10G13940, ORUFI06G09750, ORUFI09G17950, EPlORUG00000003190, ORUFI03G37500, ORUFI01G45180, ORUFI04G17180, ORUFI09G17610, ORUFI01G34540, ORUFI03G06440, ORUFI02G14100, ORUFI03G05050, ORUFI01G17640, ORUFI03G15620, ORUFI01G19690, ORUFI06G16880, ORUFI01G37740, ORUFI01G11760, ORUFI05G17150, ORUFI04G08050, ORUFI05G12700, ORUFI12G06660,
ORUFI11G18070, ORUFI01G47170, ORUFI01G34880, ORUFI08G16430, ORUFI07G22800, ORUFI05G24100, ORUFI10G05040, ORUFI08G22080, ORUFI03G41680, ORUFI02G18280, ORUFI03G18340, ORUFI03G32120, ORUFI03G37990, ORUFI05G17730, ORUFI12G03080, ORUFI03G34140, ORUFI08G08820, ORUFI03G14410, ORUFI06G05670, ORUFI01G46010, ORUFI01G13490, ORUFI04G14450, ORUFI05G08670, ORUFI01G19090, ORUFI04G11500,
ORUFI02G16620, ORUFI10G14320, ORUFI03G05470, ORUFI10G03560, ORUFI03G07920, ORUFI01G11500, ORUFI12G02720, ORUFI06G09240, ORUFI02G17480, ORUFI07G09170, ORUFI11G16400, ORUFI05G00620, ORUFI07G15000, ORUFI11G23660, ORUFI01G02730, ORUFI09G16230, ORUFI01G37960, ORUFI09G21370, ORUFI11G25520, ORUFI01G05870, ORUFI08G04150, ORUFI09G10670, ORUFI07G00330, ORUFI11G17130, ORUFI05G29880,
ORUFI03G36930, ORUFI05G26490, ORUFI05G14980, ORUFI08G25230, ORUFI11G03900, ORUFI06G02470, ORUFI06G09900, ORUFI08G01400, ORUFI07G05880, ORUFI01G49210, ORUFI05G21220, ORUFI02G14290, ORUFI01G44940, ORUFI12G08900, ORUFI08G04930, ORUFI06G16610, ORUFI01G00040, ORUFI12G18380, ORUFI05G22590, ORUFI10G02500, ORUFI07G23840, EPlORUG00000003086, ORUFI10G17750, ORUFI04G08110, ORUFI03G04130,
ORUFI05G06550, ORUFI05G17750, ORUFI11G03830, ORUFI02G02250, ORUFI03G24870, ORUFI04G23930, ORUFI08G02180, ORUFI04G29430, ORUFI08G09600, ORUFI11G05320, ORUFI01G47810, ORUFI07G02220, ORUFI12G14080, ORUFI01G38700, ORUFI02G38070, ORUFI01G49010, EPlORUG00000000796, ORUFI04G18720, ORUFI05G12980, ORUFI02G17290, EPlORUG00000001509, ORUFI02G09110, ORUFI02G20730, ORUFI12G11650, ORUFI06G27600,
ORUFI05G03170, ORUFI08G24240, ORUFI03G37410, EPlORUG00000003147, ORUFI02G26530, ORUFI09G03550, ORUFI06G11700, ORUFI01G00120, ORUFI06G04280, ORUFI11G03660, ORUFI06G02760, ORUFI12G05670, ORUFI07G18160, ORUFI02G14150, ORUFI01G43800, ORUFI01G48050, ORUFI01G30180, ORUFI03G04500, ORUFI01G42140, ORUFI05G10140, ORUFI10G15600, ORUFI11G05370, EPlORUG00000000123, ORUFI01G46380, ORUFI12G04820,
ORUFI08G25160, ORUFI03G19820, ORUFI03G19080, ORUFI09G03640, ORUFI04G11540, ORUFI01G14830, ORUFI03G11590, ORUFI06G20120, ORUFI04G09700, ORUFI10G16550, EPlORUG00000001529, ORUFI11G04250, ORUFI09G04540, ORUFI06G18510, ORUFI08G05390, EPlORUG00000000172, ORUFI11G01280, ORUFI03G22450, ORUFI06G13660, ORUFI02G19840, ORUFI01G08230, ORUFI08G20990, ORUFI09G08380, ORUFI08G13550, ORUFI10G02030,
ORUFI06G05990, ORUFI03G10350, ORUFI06G06590, ORUFI03G10180, ORUFI11G05280, ORUFI06G19690, ORUFI05G18490, ORUFI06G18730, ORUFI10G05580, ORUFI02G37850, EPlORUG00000002886, ORUFI08G14750, EPlORUG00000000319, ORUFI05G10240, ORUFI04G21150, ORUFI01G09440, ORUFI02G36780, ORUFI02G04200, ORUFI03G30450, ORUFI07G16350, ORUFI01G18110, ORUFI09G08290, ORUFI10G02520, ORUFI01G37530, ORUFI05G14280,
ORUFI04G02780, ORUFI09G18760, ORUFI07G05990, ORUFI08G25630, EPlORUG00000003204, ORUFI01G38100, ORUFI11G03650, ORUFI07G05400, ORUFI01G12710, ORUFI04G08680, ORUFI03G23540, ORUFI02G40090, ORUFI12G03930, ORUFI03G07210, ORUFI05G12960, ORUFI10G15430, ORUFI01G37720, ORUFI04G32090, ORUFI03G42720, ORUFI11G04860, ORUFI08G13960, ORUFI03G00640, ORUFI04G27240, ORUFI01G13750, ORUFI06G19140,
ORUFI06G02650, ORUFI12G21570, ORUFI03G02920, ORUFI02G18170, ORUFI12G20780, ORUFI04G05320, ORUFI03G27520, ORUFI03G12320, ORUFI11G22200, EPlORUG00000000081, ORUFI07G05640, ORUFI05G01760, ORUFI06G20910, ORUFI09G07650, ORUFI10G16540, ORUFI06G28100, ORUFI04G16800, ORUFI11G04750, ORUFI02G19080, ORUFI11G03720, ORUFI09G05210, ORUFI04G12830, ORUFI06G15960, ORUFI04G30840, ORUFI05G19830,
ORUFI11G21520, ORUFI01G46750, ORUFI03G15460, ORUFI08G25300, ORUFI05G05580, ORUFI03G40660, ORUFI11G19880, ORUFI10G08220, ORUFI02G39810, ORUFI11G21070, ORUFI03G28710, ORUFI12G13360, ORUFI04G21410, ORUFI08G17680, ORUFI07G14760, ORUFI09G00790, ORUFI04G03260, ORUFI01G08810, ORUFI04G25080, ORUFI07G18740, ORUFI03G36770, ORUFI04G30080, ORUFI03G41810, EPlORUG00000000276, ORUFI11G18650,
ORUFI08G08430, ORUFI09G13700, ORUFI11G03540, ORUFI06G09040, ORUFI02G03930, ORUFI09G15390, ORUFI08G07750, ORUFI06G12990, ORUFI09G16810, ORUFI03G31280, ORUFI01G09170, ORUFI05G28760, ORUFI02G17110, ORUFI11G18430, ORUFI08G01330, ORUFI09G12520, ORUFI04G19120, ORUFI07G16000, ORUFI08G24380, ORUFI08G09430, ORUFI10G10910, ORUFI08G18470, ORUFI10G19200, EPlORUG00000002604, ORUFI01G36460,
ORUFI11G11380, ORUFI08G09080, ORUFI07G25290, ORUFI05G20810, EPlORUG00000002863, ORUFI01G14190, ORUFI07G10800, ORUFI08G17410, ORUFI01G08030, ORUFI01G38050, ORUFI11G11730, ORUFI01G19570, EPlORUG00000002454, ORUFI12G18760, ORUFI08G08480, ORUFI03G10080, ORUFI04G29590, ORUFI03G16290, ORUFI03G39090, ORUFI07G10480, ORUFI08G10600, ORUFI01G28080, ORUFI10G18420, ORUFI12G18850, ORUFI03G19910,
ORUFI05G02170, ORUFI01G32960, ORUFI03G42510, ORUFI01G11640, ORUFI01G19490, ORUFI04G13650, ORUFI05G26580, ORUFI09G07880, ORUFI03G13960, ORUFI01G49070, ORUFI02G22090, ORUFI07G27330, ORUFI11G04400, ORUFI04G30010, ORUFI02G31610, ORUFI03G02650, ORUFI03G17540, ORUFI07G28330, ORUFI11G23620

Regulon: ORUFI06G07920 targets
